Halomonas sp. PA16-9
====================

Carbohydrate-active enzymes of this genome, by CAZy family (locus or protein name [GenBank protein]).
Taxonomy ID: 2576841
Lineage: cellular organisms; Bacteria; Pseudomonadati; Pseudomonadota; Gammaproteobacteria; Oceanospirillales; Halomonadaceae; Halomonas; unclassified Halomonas
Glycoside Hydrolases (GH) in 16 proteins; GlycosylTransferases (GT) in 31 proteins; Carbohydrate Esterases (CE) in 1 proteins; Carbohydrate-Binding Modules (CBM) in 7 proteins

GH2
  FDY98_05035 [QGQ69604.1]
GH3
  FDY98_13360 (NagZ) [QGQ70726.1]
GH13
  FDY98_14820 [QGQ71301.1]
GH23
  FDY98_17010 (MltF) [QGQ72414.1]
GH23+CBM50
  FDY98_12795 [QGQ70656.1]
GH24
  FDY98_06675 [QGQ69837.1]
GH43+CBM91
  FDY98_17975 [QGQ71495.1]
GH73
  FDY98_00455 (FlgJ) [QGQ69018.1]
GH103
  FDY98_22420 [QGQ72095.1]
  FDY98_14035 (MltB) [QGQ70820.1]
GH104
  FDY98_12260 [QGQ70583.1]
  FDY98_04200 [QGQ69505.1]
GHnc
  FDY98_25785 [QGQ72619.1]
  FDY98_18955 [QGQ72428.1]
  FDY98_09530 (MltG) [QGQ70221.1]
  FDY98_14030 [QGQ70819.1]
GT2
  FDY98_10645 [QGQ70374.1]
  FDY98_10640 [QGQ70373.1]
  FDY98_10665 [QGQ70378.1]
  FDY98_10635 [QGQ70372.1]
  FDY98_07580 [QGQ69959.1]
  FDY98_08130 [QGQ70031.1]
  FDY98_07530 [QGQ69949.1]
  FDY98_02950 (MdoH) [QGQ69345.1]
  FDY98_08125 [QGQ70030.1]
  FDY98_02710 [QGQ69316.1]
  FDY98_00065 [QGQ68966.1]
GT2+GTnc
  FDY98_07535 [QGQ69950.1]
GT4
  FDY98_10865 [QGQ70403.1]
  FDY98_00060 [QGQ68965.1]
  FDY98_00070 [QGQ68967.1]
  FDY98_06095 [QGQ69749.1]
  FDY98_01305 [QGQ69136.1]
GT4+GT4
  FDY98_08080 [QGQ70021.1]
GT8
  FDY98_00075 [QGQ68968.1]
GT9
  FDY98_00090 [QGQ68971.1]
GT19
  FDY98_02610 [QGQ69300.1]
GT28
  FDY98_09345 (MurG) [QGQ70199.1]
GT30
  FDY98_00100 [QGQ68973.1]
GT51
  FDY98_24320 (MtgA) [QGQ72327.1]
GT81
  FDY98_07660 [QGQ69969.1]
GT107+GT107
  FDY98_08235 [QGQ70044.1]
GT119
  FDY98_14040 (RodA) [QGQ70821.1]
  FDY98_09340 (FtsW) [QGQ70198.1]
GT121
  FDY98_10565 (fragment) [QGQ70365.1]
  FDY98_00080 [QGQ68969.1]
CE4
  FDY98_20490 (PuuE) [QGQ71843.1]
CBM35
  FDY98_00720 [QGQ69053.1]
CBM50
  FDY98_24475 [QGQ72348.1]
  FDY98_08960 [QGQ70148.1]
CBM50+CBM50
  FDY98_11685 [QGQ71270.1]
CBM57+CBM57
  FDY98_08325 [QGQ70055.1]